# Protein modification > glycosylation > N-linked glycosylation > dolichol-phosphate biosynthesis > cis-prenyltransferase (LEW1)

Organism: Tripterygium wilfordii
Source: MapMan bin assignment (PLAZA 5.0)

Genes assigned to this bin (3):
- TWI31G0993
- TWI75G0648
- TWI79G0651

Identifier: 18.1.1.1.3
Parent bin: Protein modification > glycosylation > N-linked glycosylation > dolichol-phosphate biosynthesis
